Organism: Cohaesibacter gelatinilyticus. Proteins placed by automatic annotation (unreviewed entries).

Sub-pathway: D-alanine from L-alanine
Step 1 of 1: alanine racemase (EC 5.1.1.1). Genes: SAMN06265368_1449 (A0A285NKB8)
  L-alanine = D-alanine [RHEA:20249]

Pathway: D-alanine biosynthesis (amino-acid biosynthesis) in Cohaesibacter gelatinilyticus.
